Organism: Homo sapiens

Predicted complexes listed under this subunit:
1. FERMT3, [this subunit] [hu.MAP3]

Subunit: FERMT1